PlantSEED subsystem: Alanine, serine, glycine metabolism

Organism: Vitis vinifera. PlantSEED functional roles with their genes and reactions; genes were assigned by protein similarity to curated Arabidopsis enzymes.

Glutamate-glyoxylate aminotransferase (EC 2.6.1.4)
  genes: GSVIVT01004084001
  2-Oxoglutarate + Glycine <=> L-Glutamate + Glyoxalate
L-alanine:glyoxylate aminotransferase (EC 2.6.1.44)
  genes: GSVIVT01004084001, GSVIVT01024609001, GSVIVT01030227001, GSVIVT01022201001, GSVIVT01037237001
  2-Oxoglutarate + Glycine <=> L-Glutamate + Glyoxalate
  L-Alanine + Glyoxalate <=> Pyruvate + Glycine
Alanine transaminase (EC 2.6.1.2)
  genes: GSVIVT01016669001, GSVIVT01004084001
  2-Oxoglutarate + L-Alanine <=> Pyruvate + L-Glutamate
Phosphoserine aminotransferase (EC 2.6.1.52)
  genes: GSVIVT01006497001
  2-Oxoglutarate + phosphoserine <=> L-Glutamate + 3-Phosphonooxypyruvate
D-3-phosphoglycerate dehydrogenase (EC 1.1.1.95)
  genes: GSVIVT01016122001
  NAD + 3-Phosphoglycerate <=> NADH + H+ + 3-Phosphonooxypyruvate
Phosphoserine phosphatase (EC 3.1.3.3)
  genes: GSVIVT01007867001
  H2O + phosphoserine => Phosphate + L-Serine
Serine--glyoxylate aminotransferase (EC 2.6.1.45)
  genes: GSVIVT01037237001
  Glyoxalate + L-Serine <=> Glycine + Hydroxypyruvate
Low-specificity L-threonine aldolase (EC 4.1.2.48)
  genes: GSVIVT01023525001
  L-Threonine <=> Glycine + Acetaldehyde
  L-Allothreonine <=> Glycine + Acetaldehyde
Serine hydroxymethyltransferase (EC 2.1.2.1)
  genes: GSVIVT01009226001, GSVIVT01003857001, GSVIVT01003859001, GSVIVT01003856001, GSVIVT01003852001, GSVIVT01003862001, GSVIVT01022843001, GSVIVT01008954001, GSVIVT01021046001, GSVIVT01035348001
  H2O + Glycine + 5-10-Methylenetetrahydrofolate <=> L-Serine + Tetrahydrofolate
Serine racemase (EC 5.1.1.18)
  genes: GSVIVT01019772001
  L-Serine <=> D-Serine
D-serine dehydratase (EC 4.3.1.18)
  genes: GSVIVT01019772001
  D-Serine => NH3 + Pyruvate
5,10-methenyltetrahydrofolate to 5-formyltetrahydrofolate hydrolase
  genes: GSVIVT01009226001, GSVIVT01003857001, GSVIVT01003859001, GSVIVT01003856001, GSVIVT01003852001, GSVIVT01003862001, GSVIVT01022843001, GSVIVT01008954001, GSVIVT01021046001, GSVIVT01035348001
  H2O + 5-10-Methenyltetrahydrofolate <=> H+ + 5-Formyltetrahydrofolate
Cysteine desulfurase (EC 2.8.1.7), IscS subfamily
  genes: GSVIVT01003603001, GSVIVT01003606001, GSVIVT01008311001
  2 S-Adenosyl-L-methionine + L-Cysteine + Dethiobiotin => L-Alanine + 2 L-Methionine + BIOT + 2 5'-Deoxyadenosine
Cysteine desulfurase (EC 2.8.1.7), SufS subfamily
  genes: GSVIVT01037384001
  L-Cysteine + L-Cysteine-Desulfurases <=> L-Alanine + H+ + Persulfurated-L-cysteine-desulfurases

Class: Amino acids

MetaCyc pathways covered: L-alanine biosynthesis II; glycine biosynthesis III; D-serine metabolism; L-alanine biosynthesis III; L-serine biosynthesis I